Organism: Tripterygium wilfordii
Source: MapMan bin assignment (PLAZA 5.0)

1-deoxy-d-xylulose import (4):
TWI12G1214, TWI32G0699, TWI36G0349, TWI56G0239

1-deoxy-D-xylulose synthase (7):
TWI09G0625, TWI34G1766, TWI34G1780, TWI74G0035, TWI77G0386, TWI53G1461, TWI53G1888

1-deoxy-D-xylulose reductase (1):
TWI14G0558

4-diphosphocytidyl-2-C-methyl-D-erythritol synthase (1):
TWI23G0175

4-diphosphocytidyl-2-C-methyl-D-erythritol kinase (2):
TWI31G0496, TWI75G0612

2-C-methyl-D-erythritol 2,4-cyclodiphosphate synthase (1):
TWI81G1086

4-hydroxy-3-methylbut-2-enyl diphosphate synthase (2):
TWI31G1183, TWI79G1123

4-hydroxy-3-methylbut-2-enyl diphosphate reductase (2):
TWI79G0015, TWI31G0489

MapMan bin: Secondary metabolism > terpenoids > methylerythritol phosphate (MEP) pathway
Identifier: 9.1.2
Parent bin: Secondary metabolism > terpenoids
Child terms with annotated genes: Secondary metabolism > terpenoids > methylerythritol phosphate (MEP) pathway > 1-deoxy-d-xylulose 5-phosphate import (4); Secondary metabolism > terpenoids > methylerythritol phosphate (MEP) pathway > 1-deoxy-D-xylulose 5-phosphate synthase (DXS) (7); Secondary metabolism > terpenoids > methylerythritol phosphate (MEP) pathway > 1-deoxy-D-xylulose 5-phosphate reductase (DXR) (1); Secondary metabolism > terpenoids > methylerythritol phosphate (MEP) pathway > 4-diphosphocytidyl-2-C-methyl-D-erythritol synthase (1); Secondary metabolism > terpenoids > methylerythritol phosphate (MEP) pathway > 4-diphosphocytidyl-2-C-methyl-D-erythritol kinase (2); Secondary metabolism > terpenoids > methylerythritol phosphate (MEP) pathway > 2-C-methyl-D-erythritol 2,4-cyclodiphosphate synthase (1); Secondary metabolism > terpenoids > methylerythritol phosphate (MEP) pathway > 4-hydroxy-3-methylbut-2-enyl diphosphate synthase (2); Secondary metabolism > terpenoids > methylerythritol phosphate (MEP) pathway > 4-hydroxy-3-methylbut-2-enyl diphosphate reductase (2)
